Organism: Zostera marina
Source: MapMan bin assignment (PLAZA 5.0)

Genes assigned to this bin (2):
- Zosma01g23140
- Zosma01g38310

MapMan bin: Protein biosynthesis > ribosome biogenesis > large ribosomal subunit (LSU) > LSU proteome > component RPL37
Identifier: 17.1.2.1.39
Parent bin: Protein biosynthesis > ribosome biogenesis > large ribosomal subunit (LSU) > LSU proteome
